FMN biosynthesis in Priestia veravalensis

Class: Cofactor biosynthesis. Proteins placed by automatic annotation (unreviewed entries).

Sub-pathway: FMN from riboflavin (ATP route)
Step 1 of 1: riboflavin kinase (EC 2.7.1.26); FAD synthase (EC 2.7.7.2). Genes: AS180_00535 (A0A0V8JRR5)
  riboflavin + ATP = FMN + ADP + H(+) [RHEA:14357]
  FMN + ATP + H(+) = FAD + diphosphate [RHEA:17237]
